Upstream protein: TNK1
Organism: Homo sapiens
Modification: phosphorylation
Evidence: text mining, prediction, high-throughput screens or automatic expansion of pathway diagrams; not curated as such by hand; the effect may be indirect
Protein name: Non-receptor tyrosine-protein kinase TNK1

Proteins and sites reported downstream:
- RPL21: Tyr13 [Sparser; PMID 28837810]